Histidine metabolism in unclassified Ruminococcaceae (metagenomic species pangenome msp_1150)
Subsystem of Gut microbiome atlas model msp_1150, a genome-scale metabolic model of unclassified Ruminococcaceae (metagenomic species pangenome msp_1150). It holds 9 reactions.
The model file names no subsystems; reactions are grouped by the subsystem or pathway that their identifiers have in BiGG, VMH, KEGG or MetaCyc, so a group may be only a fragment of its pathway.

1. 1-(5-Phospho-D-ribosyl)-ATP:pyrophosphate phosphoribosyl-transferase (rxn00789), EC 2.4.2.17
   ATP + PRPP -> PPi + Phosphoribosyl-ATP  (cytosol)

2. Phosphoribosyl-ATP pyrophosphohydrolase (rxn02834), EC 3.6.1.31
   H2O + Phosphoribosyl-ATP -> PPi + Phosphoribosyl-AMP  (cytosol)

3. 1-(5-phospho-D-ribosyl)-AMP 1,6-hydrolase (rxn02835), EC 3.5.4.19
   H2O + Phosphoribosyl-AMP <-> phosphoribosylformiminoaicar-phosphate  (cytosol)

4. N-(5'-Phospho-D-ribosylformimino)-5-amino-1- (rxn03175), EC 5.3.1.16
   phosphoribosylformiminoaicar-phosphate <-> phosphoribulosylformimino-AICAR-phosphate  (cytosol)

5. Imidazole-glycerol-3-phosphate synthase (rxn03135), EC 2.4.2.-, 4.1.3.-, 4.3.2.10
   L-Glutamine + phosphoribulosylformimino-AICAR-phosphate -> L-Glutamate + H+ + D-erythro-imidazol-glycerol-phosphate + AICAR  (cytosol)

6. 5-Formiminotetrahydrofolate:L-glutamate N-formiminotransferase (rxn01641), EC 2.1.2.5
   L-Glutamate + 5-Formiminotetrahydrofolate <-> Tetrahydrofolate + N-Formimino-L-glutamate  (cytosol)

7. 5-Amino-2-oxopentanoate:2-oxoglutarate aminotransferase (rxn02320), EC 2.6.1.9
   2-Oxoglutarate + L-histidinol-phosphate <-> L-Glutamate + imidazole acetol-phosphate  (cytosol)

8. D-erythro-1-(Imidazol-4-yl)glycerol 3-phosphate hydro-lyase (rxn02473), EC 4.2.1.19
   D-erythro-imidazol-glycerol-phosphate -> H2O + imidazole acetol-phosphate  (cytosol)

9. L-Histidinol-phosphate phosphohydrolase (rxn02160), EC 3.1.3.15
   H2O + L-histidinol-phosphate -> Phosphate + H+ + L-Histidinol  (cytosol)